AMP biosynthesis via de novo pathway in Carboxydocella thermautotrophica

Class: Purine metabolism. Proteins placed by automatic annotation (unreviewed entries).

Sub-pathway: AMP from IMP
Step 1 of 2: adenylosuccinate synthase (EC 6.3.4.4). Genes: purA (CFE_2724, A0A2R4N410)
  IMP + L-aspartate + GTP = N(6)-(1,2-dicarboxyethyl)-AMP + GDP + phosphate + 2 H(+) [RHEA:15753]
Step 2 of 2: adenylosuccinate lyase (EC 4.3.2.2). Genes: CFE_0149 (A0A2R4MWY2), CFE_2725 (A0A2R4N4A4)
  (2S)-2-[5-amino-1-(5-phospho-beta-D-ribosyl)imidazole-4-carboxamido]succinate = 5-amino-1-(5-phospho-beta-D-ribosyl)imidazole-4-carboxamide + fumarate [RHEA:23920]
  N(6)-(1,2-dicarboxyethyl)-AMP = fumarate + AMP [RHEA:16853]
